Pathway: Sphingolipid metabolism - Venturia canescens
KEGG pathway vcan00600
Organism: Venturia canescens (Eukaryotes > Animals > Insects > Hymenoptera)
Projected from a reference pathway through KEGG orthologs, so not all of it need apply to this organism.
Class: Metabolism > Lipid metabolism

Sphingosine biosynthesis (module M00099, complete in this genome):
(1) Palmitoyl-CoA => 3-Dehydrosphinganine. Palmitoyl-CoA + L-Serine <=> 3-Dehydrosphinganine + CoA + CO2 (R01281, EC 2.3.1.50). Catalysed by serine palmitoyltransferase: lace (122412117), Spt-I (122418381).
(2) 3-Dehydrosphinganine => Sphinganine. Sphinganine + NADP+ <=> 3-Dehydrosphinganine + NADPH + H+ (R02978, EC 1.1.1.102). Catalysed by 3-dehydrosphinganine reductase: Kdsr (122411988).
(3) Sphinganine => Dihydroceramide. Acyl-CoA + Sphinganine <=> CoA + Dihydroceramide (R06517, EC 2.3.1.291). Catalysed by sphingoid base N-palmitoyltransferase: schlank (122419541).
(4) Dihydroceramide => N-Acylsphingosine. Dihydroceramide + 2 Ferrocytochrome b5 + Oxygen + 2 H+ <=> N-Acylsphingosine + 2 Ferricytochrome b5 + 2 H2O (R06519, EC 1.14.19.17). Catalysed by sphingolipid 4-desaturase/C4-monooxygenase: ifc (122417083).
(5) N-Acylsphingosine => Sphingosine. N-Acylsphingosine + H2O <=> Fatty acid + Sphingosine (R01494, EC 3.5.1.23). Catalysed by alkaline ceramidase: bwa (122414655); neutral ceramidase: CDase (122407344).

Further reactions:
  Dihydroceramide => Sphinganine. Dihydroceramide + H2O <=> Fatty acid + Sphinganine (R06518, EC 3.5.1.23). Catalysed by neutral ceramidase: CDase.
  Phytoceramide => Phytosphingosine. Phytoceramide + H2O <=> Fatty acid + Phytosphingosine (R06528, EC 3.5.1.23). Catalysed by neutral ceramidase: CDase.
  N-Acylsphingosine <=> Sphingomyelin. N-Acylsphingosine + Phosphatidylcholine <=> Sphingomyelin + 1,2-Diacyl-sn-glycerol (R08969, EC 2.7.8.27). Catalysed by sphingomyelin synthase / ceramide phosphoethanolamine synthase / phosphatidylethanolamine phospholipase C: 122408608.
  N-Acylsphingosine => Ceramide phosphoethanolamine. Phosphatidylethanolamine + N-Acylsphingosine <=> Ceramide phosphoethanolamine + 1,2-Diacyl-sn-glycerol (R13541, EC 2.7.8.48). Catalysed by sphingomyelin synthase / ceramide phosphoethanolamine synthase / phosphatidylethanolamine phospholipase C: 122408608.
  Sphingosine => N-Acylsphingosine. Acyl-CoA + Sphingosine <=> CoA + N-Acylsphingosine (R01496, EC 2.3.1.291). Catalysed by sphingoid base N-palmitoyltransferase: schlank.

Modules complete in this genome:
  Sphingosine biosynthesis (M00099)
  Sphingosine degradation (M00100)
  Ceramide biosynthesis (M00094)
